MapMan bin: Vesicle trafficking > post-Golgi trafficking > clathrin coated vesicle (CCV) machinery > clathrin triskelion structure
Species: Petunia axillaris
Database: MapMan bin assignment (PLAZA 5.0)
Identifier: 22.3.1.1
Parent bin: Vesicle trafficking > post-Golgi trafficking > clathrin coated vesicle (CCV) machinery
Child terms with annotated genes: Vesicle trafficking > post-Golgi trafficking > clathrin coated vesicle (CCV) machinery > clathrin triskelion structure > heavy chain (3); Vesicle trafficking > post-Golgi trafficking > clathrin coated vesicle (CCV) machinery > clathrin triskelion structure > light chain (5)

Vesicle trafficking > post-Golgi trafficking > clathrin coated vesicle (CCV) machinery > clathrin triskelion structure > heavy chain (3):
Peaxi162Scf00045g02530, Peaxi162Scf00284g00818, Peaxi162Scf00484g00020

Vesicle trafficking > post-Golgi trafficking > clathrin coated vesicle (CCV) machinery > clathrin triskelion structure > light chain (5):
Peaxi162Scf00132g00523, Peaxi162Scf00141g00331, Peaxi162Scf00379g00515, Peaxi162Scf00825g00018, Peaxi162Scf01021g00124
